A KEGG organism pathway
Organism: Dermatobacter hominis (Prokaryotes > Bacteria > Actinomycetota > Dermatobacter)
Derived from the reference map by orthology, which does not show that the pathway is active here.

Reaction sequence 1
Step 1: D-Fructose 6-phosphate => D-Glucosamine 6-phosphate. L-Glutamine + D-Fructose 6-phosphate <=> L-Glutamate + D-Glucosamine 6-phosphate (R00768, EC 2.6.1.16). Catalysed by glutamine---fructose-6-phosphate transaminase (isomerizing): LH044_10860.
Step 2: D-Glucosamine 6-phosphate <=> alpha-D-Glucosamine 1-phosphate. alpha-D-Glucosamine 1-phosphate <=> D-Glucosamine 6-phosphate (R02060, EC 5.4.2.10). Catalysed by phosphoglucosamine mutase: glmM (LH044_10870).
Step 3: alpha-D-Glucosamine 1-phosphate => N-Acetyl-alpha-D-glucosamine 1-phosphate. Acetyl-CoA + alpha-D-Glucosamine 1-phosphate <=> CoA + N-Acetyl-alpha-D-glucosamine 1-phosphate (R05332, EC 2.3.1.157). Catalysed by bifunctional UDP-N-acetylglucosamine pyrophosphorylase / glucosamine-1-phosphate N-acetyltransferase: LH044_09205.
Step 4: N-Acetyl-alpha-D-glucosamine 1-phosphate => UDP-N-acetyl-alpha-D-glucosamine. UTP + N-Acetyl-alpha-D-glucosamine 1-phosphate <=> Diphosphate + UDP-N-acetyl-alpha-D-glucosamine (R00416, EC 2.7.7.23). Catalysed by bifunctional UDP-N-acetylglucosamine pyrophosphorylase / glucosamine-1-phosphate N-acetyltransferase: LH044_09205.
Step 5: UDP-N-acetyl-alpha-D-glucosamine => UDP-N-acetyl-3-(1-carboxyvinyl)-D-glucosamine. Phosphoenolpyruvate + UDP-N-acetyl-alpha-D-glucosamine <=> UDP-N-acetyl-3-(1-carboxyvinyl)-D-glucosamine + Orthophosphate (R00660, EC 2.5.1.7). Catalysed by UDP-N-acetylglucosamine 1-carboxyvinyltransferase: murA (LH044_06375).
Step 6: UDP-N-acetyl-3-(1-carboxyvinyl)-D-glucosamine => UDP-N-acetylmuramate. UDP-N-acetylmuramate + NAD+ <=> UDP-N-acetyl-3-(1-carboxyvinyl)-D-glucosamine + NADH + H+ (R03191, EC 1.3.1.98). Catalysed by UDP-N-acetylmuramate dehydrogenase: murB (LH044_00220). Alternatively: UDP-N-acetylmuramate + NADP+ <=> UDP-N-acetyl-3-(1-carboxyvinyl)-D-glucosamine + NADPH + H+ (R03192, EC 1.3.1.98). Catalysed by UDP-N-acetylmuramate dehydrogenase: murB.

Reaction sequence 2
Step 1: D-Fructose 6-phosphate <=> D-Mannose 6-phosphate. D-Mannose 6-phosphate <=> D-Fructose 6-phosphate (R00772, EC 5.3.1.8). Catalysed by glucose/mannose-6-phosphate isomerase: LH044_20095.
Step 2: D-Mannose 6-phosphate <=> D-Mannose 1-phosphate (R01818, EC 5.4.2.8). Catalysed by phosphomannomutase: LH044_09275, LH044_20085; mannose-1-phosphate guanylyltransferase / phosphomannomutase: LH044_02090.
Step 3: D-Mannose 1-phosphate <=> GDP-mannose. GTP + D-Mannose 1-phosphate <=> Diphosphate + GDP-mannose (R00885, EC 2.7.7.13). Catalysed by mannose-1-phosphate guanylyltransferase: LH044_00425, LH044_19980; mannose-1-phosphate guanylyltransferase / phosphomannomutase: LH044_02090.

Reaction sequence 3
Step 1: alpha-D-Galactose => alpha-D-Galactose 1-phosphate. ATP + alpha-D-Galactose <=> ADP + alpha-D-Galactose 1-phosphate (R01092, EC 2.7.1.6). Catalysed by galactokinase: galK (LH044_05120).
Step 2: alpha-D-Galactose 1-phosphate <=> UDP-alpha-D-galactose. UDP-glucose + alpha-D-Galactose 1-phosphate <=> D-Glucose 1-phosphate + UDP-alpha-D-galactose (R00955, EC 2.7.7.12). Catalysed by UDPglucose--hexose-1-phosphate uridylyltransferase: LH044_05115.

Reaction sequence 4 (genes listed for only part of it)
Step 1: alpha-D-Glucose => alpha-D-Glucose 6-phosphate. ATP + alpha-D-Glucose <=> ADP + alpha-D-Glucose 6-phosphate (R01786, EC 2.7.1.2). Catalysed by glucokinase: LH044_00030, LH044_00135.
Step 2: alpha-D-Glucose 6-phosphate <=> D-Glucose 1-phosphate. Reaction R00959. No gene is listed for this step.
Step 3: D-Glucose 1-phosphate <=> UDP-glucose. UTP + D-Glucose 1-phosphate <=> Diphosphate + UDP-glucose (R00289, EC 2.7.7.9). Catalysed by UTP--glucose-1-phosphate uridylyltransferase: galU (LH044_10085).

Reaction sequence 5 (genes listed for only part of it)
Step 1: UDP-glucose => UDP-glucuronate. UDP-glucose + H2O + 2 NAD+ <=> UDP-glucuronate + 2 NADH + 2 H+ (R00286, EC 1.1.1.22). Catalysed by UDPglucose 6-dehydrogenase: LH044_08155.
Step 2: UDP-glucuronate => UDP-D-xylose. UDP-glucuronate <=> UDP-D-xylose + CO2 (R01384, EC 4.1.1.35). Catalysed by UDP-glucuronate decarboxylase: LH044_08150.
Step 3: UDP-D-xylose <=> UDP-L-arabinose. Reaction R01473. No gene is listed for this step.

Further reactions
- UDP-glucose <=> UDP-alpha-D-galactose (R00291, EC 5.1.3.2). Catalysed by UDP-glucose 4-epimerase: LH044_09090, LH044_11325, LH044_19985, LH044_20970.
- UDP-N-acetyl-alpha-D-glucosamine <=> UDP-N-acetyl-D-mannosamine (R00420, EC 5.1.3.14). Catalysed by UDP-N-acetylglucosamine 2-epimerase (non-hydrolysing): wecB (LH044_15920).
- N-Acetyl-D-glucosamine 6-phosphate => D-Glucosamine 6-phosphate. N-Acetyl-D-glucosamine 6-phosphate + H2O <=> D-Glucosamine 6-phosphate + Acetate (R02059, EC 3.5.1.25). Catalysed by N-acetylglucosamine-6-phosphate deacetylase: LH044_05100.
- Chitobiose => N-Acetyl-D-glucosamine. Chitobiose + H2O <=> 2 N-Acetyl-D-glucosamine (R00022, EC 3.2.1.52). Catalysed by beta-N-acetylhexosaminidase: LH044_19000.
- alpha-D-Glucose 6-phosphate <=> beta-D-Fructose 6-phosphate (R02740, EC 5.3.1.9). Catalysed by glucose-6-phosphate isomerase: pgi (LH044_18560); glucose/mannose-6-phosphate isomerase: LH044_20095.
- alpha-D-Glucose 6-phosphate <=> D-Fructose 6-phosphate (R13199, EC 5.3.1.9). Catalysed by glucose-6-phosphate isomerase: pgi; glucose/mannose-6-phosphate isomerase: LH044_20095.
- GDP-L-fucose <=> GDP-4-dehydro-6-deoxy-D-mannose. GDP-L-fucose + NADP+ <=> GDP-4-dehydro-6-deoxy-D-mannose + NADPH + H+ (R05692, EC 1.1.1.271). Catalysed by GDP-L-fucose synthase: LH044_19955.

Other genes on the map
- LH044_11335: nucleotide sugar dehydrogenase [K13015; EC 1.1.1.136]
- gmd (LH044_20010): GDP-mannose 4,6-dehydratase [K01711; EC 4.2.1.47]
- LH044_20025: GDP-mannose 4,6-dehydratase [K15856; EC 1.1.1.281]
- LH044_16435: DegT/DnrJ/EryC1/StrS family aminotransferase [K12452; EC 1.17.1.1]

Compounds on the reference map, across all species
UDP-glucose; D-Glucose; UDP-N-acetyl-alpha-D-glucosamine; UDP-alpha-D-galactose; D-Fructose 6-phosphate; D-Fructose; GDP-mannose; D-Glucose 1-phosphate; CMP-N-acetylneuraminate; N-Acetyl-D-glucosamine; D-Mannose; UDP-glucuronate; D-Xylose; UDP-D-xylose; D-Glucuronate; UDP-N-acetyl-D-galactosamine; D-Arabinose; L-Arabinose; alpha-D-Glucose; N-Acetylneuraminate; D-Mannose 6-phosphate; GDP-L-fucose; D-Glucosamine; D-Galacturonate; D-Glucosamine 6-phosphate; N-Acetyl-D-glucosamine 6-phosphate; GDP-glucose; alpha-D-Galactose 1-phosphate; Chitin; ADP-glucose; CDP-glucose; UDP-D-galacturonate; D-Mannose 1-phosphate; N-Acetyl-D-mannosamine; alpha-D-Glucose 6-phosphate; Pectin; Chitosan; UDP-L-arabinose; GDP-D-mannuronate; alpha-D-Galactose; Ferricytochrome b5; Ferrocytochrome b5; L-Fucose; UDP-N-acetylmuramate; N-Acetyl-D-galactosamine; UDP-N-acetyl-D-mannosamine; CDP-4-dehydro-6-deoxy-D-glucose; GDP-4-dehydro-6-deoxy-D-mannose; UDP-apiose; Chitobiose; CDP-abequose; UDP-L-rhamnose; GDP-L-galactose; 1,4-beta-D-Xylan; Arabinan; N-Acetylmuramate; GDP-6-deoxy-D-talose; L-Fucose 1-phosphate; GDP-6-deoxy-D-mannose; N-Glycoloyl-neuraminate; CDP-3,6-dideoxy-D-glucose; CDP-3,6-dideoxy-D-mannose; CMP-N-glycoloylneuraminate; UDP-alpha-D-galactofuranose; beta-L-Arabinose 1-phosphate; 1-Phospho-alpha-D-galacturonate; UDP-4-dehydro-6-deoxy-D-glucose; N-Acetyl-D-mannosamine 6-phosphate; CDP-4-dehydro-3,6-dideoxy-D-glucose; N-Acetyl-alpha-D-glucosamine 1-phosphate; UDP-N-acetyl-2-amino-2-deoxy-D-glucuronate; UDP-2-acetamido-4-dehydro-2,6-dideoxyglucose; UDP-2-acetamido-4-amino-2,4,6-trideoxy-alpha-D-glucose; UDP-N-acetyl-3-(1-carboxyvinyl)-D-glucosamine; D-Glucuronate 1-phosphate; D-Glucosaminide; alpha-D-Glucosamine 1-phosphate; UDP-N-acetyl-D-mannosaminouronate; N-Acetylneuraminate 9-phosphate; D-Galactosamine 6-phosphate; UDP-6-sulfoquinovose; UDP-N-acetyl-D-galactosaminuronic acid; GDP-L-gulose; UDP-L-Ara4N; UDP-L-Ara4FN; UDP-L-Ara4O; Undecaprenyl phosphate alpha-L-Ara4FN; Undecaprenyl phosphate alpha-L-Ara4N; alpha-D-Arabinopyranose 1-phosphate; N-Acetylmuramic acid 6-phosphate; GDP-D-arabinopyranose; CDP-4-dehydro-3,6-dideoxy-D-glucose epimer; CDP-ascarylose; UDP-4-keto-rhamnose; N-Acetyl-alpha-D-galactosamine 1-phosphate; UDP-L-arabinofuranose; UDP-2,3-diacetamido-2,3-dideoxy-alpha-D-glucuronate; UDP-2,3-diacetamido-2,3-dideoxy-alpha-D-mannuronate; 1,6-Anhydro-N-acetyl-beta-muramate; UDP-2-acetamido-2,6-dideoxy-beta-L-arabino-hexos-4-ulose; UDP-4-amino-4,6-dideoxy-N-acetyl-beta-L-altrosamine; UDP-2,4-bis(acetamido)-2,4,6-trideoxy-beta-L-altropyranose; 2,4-Bis(acetamido)-2,4,6-trideoxy-beta-L-altropyranose; Pseudaminic acid; CMP-pseudaminic acid; UDP-N,N'-diacetylbacillosamine; UDP-2-acetamido-3-amino-2,3-dideoxy-alpha-D-glucuronate; UDP-2-acetamido-2-deoxy-alpha-D-ribo-hex-3-uluronate; N,N'-Diacetyllegionaminate; CMP-N,N'-diacetyllegionaminate; 2,4-Diacetamido-2,4,6-trideoxy-D-mannopyranose; GDP-4-amino-4,6-dideoxy-alpha-D-mannose; GDP-4-acetamido-4,6-dideoxy-alpha-D-mannose; 3-Deoxy-D-glycero-D-galacto-non-2-ulopyranosonate; N-Acetylmuramic acid alpha-1-phosphate; 3-Deoxy-D-glycero-D-galacto-non-2-ulopyranosonate 9-phosphate; CMP-3-deoxy-D-glycero-D-galacto-non-2-ulopyranosonate; alpha-D-Galactosamine 1-phosphate; UDP-N-acetyl-alpha-D-xylosamine

Name of this pathway: Amino sugar and nucleotide sugar metabolism - Dermatobacter hominis
KEGG pathway dhi00520
Class: Metabolism > Carbohydrate metabolism

Modules complete in this genome
- UDP-Gal biosynthesis, Gal => UDP-Gal (M00554)
- UDP-GlcNAc biosynthesis, prokaryotes, Fru-6P => UDP-GlcNAc (M00909)
- UDP-MurNAc biosynthesis, Fru-6P => UDP-MurNAc (M00995)
- GDP-Man biosynthesis, Fru-6P => GDP-Man (M01000)

Related pathways
- Glycolysis / Gluconeogenesis; Pentose and glucuronate interconversions; Fructose and mannose metabolism; Galactose metabolism; Ascorbate and aldarate metabolism; Starch and sucrose metabolism; Polyketide sugar unit biosynthesis; Acarbose and validamycin biosynthesis; Lipopolysaccharide biosynthesis; Peptidoglycan biosynthesis
